Organism: Populus trichocarpa
Source: PlantGSEA

Genes (2):
Potri.004G174700, Potri.009G134300

Gene set: KEGG_E3_UBIQUITIN-PROTEIN_LIGASE_TRIP12
E3 ubiquitin-protein ligase TRIP12
